9838 (GEMsforTrophicLevels): Beta oxidation of even-chain fatty acids (mitochondrial)
Organism: Camelus dromedarius
59 reactions and 12 genes.

- docosanoyl-CoA + FAD -> (2E)-docosenoyl-CoA + FADH2 in the mitochondria. Medium-Chain Acyl Coenzyme A Dehydrogenase (EC 1.3.8.7, 1.3.8.8, 1.3.8.9, 1.3.99.-), encoded by ACAD9 or ACADM or ACADL or ACADVL.
- (2E)-docosenoyl-CoA + H2O -> 3-hydroxydocosanoyl-CoA in the mitochondria. Enoyl Coenzyme A Hydratase (EC 4.2.1.17), encoded by ECHS1 and EHHADH and HADHA.
- 3-hydroxydocosanoyl-CoA + NAD+ -> 3-oxodocosanoyl-CoA + H+ + NADH in the mitochondria. 3-Hydroxyacyl Coenzyme A Dehydrogenase (EC 1.1.1.35, 1.1.1.211), encoded by HADHA and HADH and HSD17B10.
- 3-oxodocosanoyl-CoA + CoA -> acetyl-CoA + eicosanoyl-CoA in the mitochondria. Acetyl Coenzyme A C-Acyltransferase (EC 2.3.1.16, 1.1.1.211), encoded by ACAA2 and HADHA.
- eicosanoyl-CoA + FAD -> (2E)-eicosenoyl-CoA + FADH2 in the mitochondria. Medium-Chain Acyl Coenzyme A Dehydrogenase (EC 1.3.8.7, 1.3.8.8, 1.3.8.9, 1.3.99.-), encoded by ACAD9 or ACADM or ACADL or ACADVL.
- (2E)-eicosenoyl-CoA + H2O -> 3-hydroxyeicosanoyl-CoA in the mitochondria. Enoyl Coenzyme A Hydratase (EC 4.2.1.17), encoded by ECHS1 and EHHADH and HADHA.
- 3-hydroxyeicosanoyl-CoA + NAD+ -> 3-oxoeicosanoyl-CoA + H+ + NADH in the mitochondria. 3-Hydroxyacyl Coenzyme A Dehydrogenase (EC 1.1.1.35, 1.1.1.211), encoded by HADHA and HADH and HSD17B10.
- 3-oxoeicosanoyl-CoA + CoA -> acetyl-CoA + stearoyl-CoA in the mitochondria. Acetyl Coenzyme A C-Acyltransferase (EC 2.3.1.16, 1.1.1.211), encoded by ACAA2 and HADHA.
- FAD + stearoyl-CoA -> (2E)-octadecenoyl-CoA + FADH2 in the mitochondria. Medium-Chain Acyl Coenzyme A Dehydrogenase (EC 1.3.8.7, 1.3.8.8, 1.3.8.9, 1.3.99.-), encoded by ACAD9 or ACADM or ACADL or ACADVL.
- (2E)-octadecenoyl-CoA + H2O -> 3-hydroxyoctadecanoyl-CoA in the mitochondria. Enoyl Coenzyme A Hydratase (EC 4.2.1.17), encoded by ECHS1 and EHHADH and HADHA.
- 3-hydroxyoctadecanoyl-CoA + NAD+ -> 3-oxooctadecanoyl-CoA + H+ + NADH in the mitochondria. 3-Hydroxyacyl Coenzyme A Dehydrogenase (EC 1.1.1.35, 1.1.1.211), encoded by HADHA and HADH and HSD17B10.
- 3-oxooctadecanoyl-CoA + CoA -> acetyl-CoA + palmitoyl-CoA in the mitochondria. HMR_3118 (EC 2.3.1.16, 1.1.1.211), encoded by ACAA2 and HADHA.
- FAD + palmitoyl-CoA -> (2E)-hexadecenoyl-CoA + FADH2 in the mitochondria. HMR_3121 (EC 1.3.8.7, 1.3.8.8, 1.3.8.9, 1.3.99.-), encoded by ACAD9 or ACADM or ACADL or ACADVL. PMID 13295225, 1540149.
- (2E)-hexadecenoyl-CoA + H2O -> (S)-3-hydroxyhexadecanoyl-CoA in the mitochondria. HMR_3122 (EC 4.2.1.17), encoded by ECHS1 and EHHADH and HADHA. PMID 8012501, 8188243, 1550553.
- (S)-3-hydroxyhexadecanoyl-CoA + NAD+ -> 3-oxopalmitoyl-CoA + H+ + NADH in the mitochondria. HMR_3123 (EC 1.1.1.35, 1.1.1.211), encoded by HADHA and HADH and HSD17B10. PMID 10231530, 10329704, 1550553, 1651711, 7150615, 8188243, 8687463, 9553139.
- 3-oxopalmitoyl-CoA + CoA -> acetyl-CoA + myristoyl-CoA in the mitochondria. HMR_3125 (EC 2.3.1.16, 1.1.1.211), encoded by ACAA2 and HADHA. PMID 10706581, 1121274, 1679347, 3194209, 6378901, 8241273.
- FAD + myristoyl-CoA -> (2E)-tetradecenoyl-CoA + FADH2 in the mitochondria. Medium-Chain Acyl Coenzyme A Dehydrogenase (EC 1.3.8.7, 1.3.8.8, 1.3.8.9, 1.3.99.-), encoded by ACAD9 or ACADM or ACADL or ACADVL. PMID 13295225, 1540149.
- (2E)-tetradecenoyl-CoA + H2O -> (S)-3-hydroxytetradecanoyl-CoA in the mitochondria. HMR_3129 (EC 4.2.1.17), encoded by ECHS1 and EHHADH and HADHA. PMID 8012501, 8188243, 1550553.
- (S)-3-hydroxytetradecanoyl-CoA + NAD+ -> 3-oxotetradecanoyl-CoA + H+ + NADH in the mitochondria. HMR_3130 (EC 1.1.1.35, 1.1.1.211), encoded by HADHA and HADH and HSD17B10. PMID 10231530, 10329704, 1550553, 1651711, 7150615, 8188243, 8687463, 9553139.
- 3-oxotetradecanoyl-CoA + CoA -> acetyl-CoA + lauroyl-CoA in the mitochondria. HMR_3132 (EC 2.3.1.16, 1.1.1.211), encoded by ACAA2 and HADHA. PMID 1121274, 1679347, 3194209, 6378901, 8241273, 1550553.
- FAD + lauroyl-CoA -> (2E)-dodecenoyl-CoA + FADH2 in the mitochondria. HMR_3135 (EC 1.3.8.7, 1.3.8.8, 1.3.8.9, 1.3.99.-), encoded by ACAD9 or ACADM or ACADL or ACADVL. PMID 13295225, 1540149.
- (2E)-dodecenoyl-CoA + H2O -> (S)-3-hydroxydodecanoyl-CoA in the mitochondria. HMR_3136 (EC 4.2.1.17), encoded by ECHS1 and EHHADH and HADHA. PMID 8012501, 8188243, 13295248.
- (S)-3-hydroxydodecanoyl-CoA + NAD+ -> 3-oxododecanoyl-CoA + H+ + NADH in the mitochondria. HMR_3137 (EC 1.1.1.35, 1.1.1.211), encoded by HADHA and HADH and HSD17B10. PMID 10231530, 10329704, 1550553, 1651711, 7150615, 8188243, 8687463, 9553139.
- 3-oxododecanoyl-CoA + CoA -> acetyl-CoA + decanoyl-CoA in the mitochondria. HMR_3139 (EC 2.3.1.16, 1.1.1.211), encoded by ACAA2 and HADHA. PMID 1121274, 1679347, 3194209, 6378901, 8241273, 1550553.
- decanoyl-CoA + FAD -> (2E)-decenoyl-CoA + FADH2 in the mitochondria. HMR_3142 (EC 1.3.8.7, 1.3.99.-), encoded by ACAD9 or ACADM. PMID 13295225, 3597357.
- (2E)-decenoyl-CoA + H2O -> (S)-hydroxydecanoyl-CoA in the mitochondria. HMR_3143 (EC 4.2.1.17), encoded by ECHS1 and EHHADH and HADHA. PMID 8012501, 8188243, 13295248.
- (S)-hydroxydecanoyl-CoA + NAD+ -> 3-oxodecanoyl-CoA + H+ + NADH in the mitochondria. HMR_3144 (EC 1.1.1.35, 1.1.1.211), encoded by HADHA and HADH and HSD17B10. PMID 10231530, 10329704, 1550553, 1651711, 7150615, 8188243, 8687463, 9553139.
- 3-oxodecanoyl-CoA + CoA -> acetyl-CoA + octanoyl-CoA in the mitochondria. HMR_3146 (EC 2.3.1.16, 1.1.1.211), encoded by ACAA2 and HADHA. PMID 1121274, 1679347, 3194209, 6378901, 8241273, 1550553.
- FAD + octanoyl-CoA -> (2E)-octenoyl-CoA + FADH2 in the mitochondria. Medium-Chain Acyl Coenzyme A Dehydrogenase (EC 1.3.8.7, 1.3.99.-), encoded by ACAD9 or ACADM. PMID 13295225, 3597357.
- (2E)-octenoyl-CoA + H2O -> (S)-hydroxyoctanoyl-CoA in the mitochondria. HMR_3150 (EC 4.2.1.17), encoded by ECHS1 and EHHADH and HADHA. PMID 8012501, 8188243, 13295248.
- (S)-hydroxyoctanoyl-CoA + NAD+ -> 3-oxooctanoyl-CoA + H+ + NADH in the mitochondria. HMR_3151 (EC 1.1.1.35, 1.1.1.211), encoded by HADHA and HADH and HSD17B10. PMID 10231530, 10329704, 1550553, 1651711, 7150615, 8188243, 8687463, 9553139.
- 3-oxooctanoyl-CoA + CoA -> acetyl-CoA + hexanoyl-CoA in the mitochondria. HMR_3153 (EC 2.3.1.16, 1.1.1.211), encoded by ACAA2 and HADHA. PMID 1121274, 1679347, 3194209, 6378901, 8241273, 1550553.
- FAD + hexanoyl-CoA -> (2E)-hexenoyl-CoA + FADH2 in the mitochondria. HMR_3156 (EC 1.3.8.5), encoded by ACADSB. PMID 13295225, 3597357.
- (2E)-hexenoyl-CoA + H2O -> (S)-hydroxyhexanoyl-CoA in the mitochondria. HMR_3157 (EC 4.2.1.17), encoded by ECHS1 and EHHADH and HADHA. PMID 8012501, 8188243.
- (S)-hydroxyhexanoyl-CoA + NAD+ -> 3-oxohexanoyl-CoA + H+ + NADH in the mitochondria. HMR_3158 (EC 1.1.1.35, 1.1.1.211), encoded by HADHA and HADH and HSD17B10. PMID 10231530, 10329704, 1550553, 1651711, 7150615, 8188243, 8687463, 9553139.
- 3-oxohexanoyl-CoA + CoA -> acetyl-CoA + butyryl-CoA in the mitochondria. HMR_3160 (EC 2.3.1.16, 1.1.1.211), encoded by ACAA2 and HADHA. PMID 10806397, 1121274, 1679347, 1735445, 1979337, 2048733, 3194209, 6378901, 8241273, 1550553.
- (9E)-tetradecenoyl-CoA + 6 CoA + 5 FAD + 6 H2O + 6 NAD+ -> 7 acetyl-CoA + 5 FADH2 + 6 H+ + 6 NADH in the mitochondria. Enoyl Coenzyme A Hydratase (EC 4.2.1.17, 1.1.1.35, 1.1.1.211, 1.3.8.7, 1.3.8.8, 1.3.8.9, 2.3.1.16), encoded by ECHS1 or ACAD9 or ACAA2 or ACADM or HADHA or ACADL or HADH or ACAA1 or HSD17B10 or ACADVL.
- (13Z)-octadecenoyl-CoA + 8 CoA + 7 FAD + 8 H2O + 8 NAD+ -> 9 acetyl-CoA + 7 FADH2 + 8 H+ + 8 NADH in the mitochondria. Enoyl Coenzyme A Hydratase (EC 4.2.1.17, 1.1.1.35, 1.1.1.211, 1.3.8.7, 1.3.8.8, 1.3.8.9, 2.3.1.16), encoded by ECHS1 or ACAD9 or ACAA2 or ACADM or HADHA or ACADL or HADH or ACAA1 or HSD17B10 or ACADVL.
- (9E)-octadecenoyl-CoA + 8 CoA + 7 FAD + 8 H2O + 8 NAD+ -> 9 acetyl-CoA + 7 FADH2 + 8 H+ + 8 NADH in the mitochondria. Enoyl Coenzyme A Hydratase (EC 4.2.1.17, 1.1.1.35, 1.1.1.211, 1.3.8.7, 1.3.8.8, 1.3.8.9, 2.3.1.16), encoded by ECHS1 or ACAD9 or ACAA2 or ACADM or HADHA or ACADL or HADH or ACAA1 or HSD17B10 or ACADVL.
- (7Z)-octadecenoyl-CoA + 8 CoA + 7 FAD + 8 H2O + 8 NAD+ -> 9 acetyl-CoA + 7 FADH2 + 8 H+ + 8 NADH in the mitochondria. Enoyl Coenzyme A Hydratase (EC 4.2.1.17, 1.1.1.35, 1.1.1.211, 1.3.8.7, 1.3.8.8, 1.3.8.9, 2.3.1.16), encoded by ECHS1 or ACAD9 or ACAA2 or ACADM or HADHA or ACADL or HADH or ACAA1 or HSD17B10 or ACADVL.
- (6Z,9Z)-octadecadienoyl-CoA + 8 CoA + 6 FAD + 8 H2O + 8 NAD+ -> 9 acetyl-CoA + 6 FADH2 + 8 H+ + 8 NADH in the mitochondria. Enoyl Coenzyme A Hydratase (EC 4.2.1.17, 1.1.1.35, 1.1.1.211, 1.3.8.7, 1.3.8.8, 1.3.8.9, 2.3.1.16), encoded by ECHS1 or ACAD9 or ACAA2 or ACADM or HADHA or ACADL or HADH or ACAA1 or HSD17B10 or ACADVL.
- 9-eicosenoyl-CoA + 9 CoA + 8 FAD + 9 H2O + 9 NAD+ -> 10 acetyl-CoA + 8 FADH2 + 9 H+ + 9 NADH in the mitochondria. Enoyl Coenzyme A Hydratase (EC 4.2.1.17, 1.1.1.35, 1.1.1.211, 1.3.8.7, 1.3.8.8, 1.3.8.9, 2.3.1.16), encoded by ECHS1 or ACAD9 or ACAA2 or ACADM or HADHA or ACADL or HADH or ACAA1 or HSD17B10 or ACADVL.
- (8Z,11Z)-eicosadienoyl-CoA + 9 CoA + 7 FAD + 9 H2O + 9 NAD+ -> 10 acetyl-CoA + 7 FADH2 + 9 H+ + 9 NADH in the mitochondria. Enoyl Coenzyme A Hydratase (EC 4.2.1.17, 1.1.1.35, 1.1.1.211, 1.3.8.7, 1.3.8.8, 1.3.8.9, 2.3.1.16), encoded by ECHS1 or ACAD9 or ACAA2 or ACADM or HADHA or ACADL or HADH or ACAA1 or HSD17B10 or ACADVL.
- (5Z,8Z,11Z)-eicosatrienoyl-CoA + 9 CoA + 6 FAD + 9 H2O + 9 NAD+ -> 10 acetyl-CoA + 6 FADH2 + 9 H+ + 9 NADH in the mitochondria. Enoyl Coenzyme A Hydratase (EC 4.2.1.17, 1.1.1.35, 1.1.1.211, 1.3.8.7, 1.3.8.8, 1.3.8.9, 2.3.1.16), encoded by ECHS1 or ACAD9 or ACAA2 or ACADM or HADHA or ACADL or HADH or ACAA1 or HSD17B10 or ACADVL.
- (11Z)-docosenoyl-CoA + 10 CoA + 9 FAD + 10 H2O + 10 NAD+ -> 11 acetyl-CoA + 9 FADH2 + 10 H+ + 10 NADH in the mitochondria. Enoyl Coenzyme A Hydratase (EC 4.2.1.17, 1.1.1.35, 1.1.1.211, 1.3.8.7, 1.3.8.8, 1.3.8.9, 2.3.1.16), encoded by ECHS1 or ACAD9 or ACAA2 or ACADM or HADHA or ACADL or HADH or ACAA1 or HSD17B10 or ACADVL.
- (7Z,10Z,13Z,16Z)-docosatetraenoyl-CoA + 10 CoA + 6 FAD + 10 H2O + 10 NAD+ -> 11 acetyl-CoA + 6 FADH2 + 10 H+ + 10 NADH in the mitochondria. Enoyl Coenzyme A Hydratase (EC 4.2.1.17, 1.1.1.35, 1.1.1.211, 1.3.8.7, 1.3.8.8, 1.3.8.9, 2.3.1.16), encoded by ECHS1 or ACAD9 or ACAA2 or ACADM or HADHA or ACADL or HADH or ACAA1 or HSD17B10 or ACADVL.
- (4Z,7Z,10Z,13Z,16Z)-docosapentaenoyl-CoA + 10 CoA + 5 FAD + 10 H2O + 10 NAD+ -> 11 acetyl-CoA + 5 FADH2 + 10 H+ + 10 NADH in the mitochondria. Enoyl Coenzyme A Hydratase (EC 4.2.1.17, 1.1.1.35, 1.1.1.211, 1.3.8.7, 1.3.8.8, 1.3.8.9, 2.3.1.16), encoded by ECHS1 or ACAD9 or ACAA2 or ACADM or HADHA or ACADL or HADH or ACAA1 or HSD17B10 or ACADVL.
- (11Z,14Z)-eicosadienoyl-CoA + 9 CoA + 7 FAD + 9 H2O + 9 NAD+ -> 10 acetyl-CoA + 7 FADH2 + 9 H+ + 9 NADH in the mitochondria. Enoyl Coenzyme A Hydratase (EC 4.2.1.17, 1.1.1.35, 1.1.1.211, 1.3.8.7, 1.3.8.8, 1.3.8.9, 2.3.1.16), encoded by ECHS1 or ACAD9 or ACAA2 or ACADM or HADHA or ACADL or HADH or ACAA1 or HSD17B10 or ACADVL.
- (13Z,16Z)-docosadienoyl-CoA + 10 CoA + 8 FAD + 10 H2O + 10 NAD+ -> 11 acetyl-CoA + 8 FADH2 + 10 H+ + 10 NADH in the mitochondria. Enoyl Coenzyme A Hydratase (EC 4.2.1.17, 1.1.1.35, 1.1.1.211, 1.3.8.7, 1.3.8.8, 1.3.8.9, 2.3.1.16), encoded by ECHS1 or ACAD9 or ACAA2 or ACADM or HADHA or ACADL or HADH or ACAA1 or HSD17B10 or ACADVL.
- 10,13,16-docosatrienoyl-CoA + 10 CoA + 7 FAD + 10 H2O + 10 NAD+ -> 11 acetyl-CoA + 7 FADH2 + 10 H+ + 10 NADH in the mitochondria. Enoyl Coenzyme A Hydratase (EC 4.2.1.17, 1.1.1.35, 1.1.1.211, 1.3.8.7, 1.3.8.8, 1.3.8.9, 2.3.1.16), encoded by ECHS1 or ACAD9 or ACAA2 or ACADM or HADHA or ACADL or HADH or ACAA1 or HSD17B10 or ACADVL.
- 8 CoA + 5 FAD + 8 H2O + linolenoyl-CoA + 8 NAD+ -> 9 acetyl-CoA + 5 FADH2 + 8 H+ + 8 NADH in the mitochondria. Enoyl Coenzyme A Hydratase (EC 4.2.1.17, 1.1.1.35, 1.1.1.211, 1.3.8.7, 1.3.8.8, 1.3.8.9, 2.3.1.16), encoded by ECHS1 or ACAD9 or ACAA2 or ACADM or HADHA or ACADL or HADH or ACAA1 or HSD17B10 or ACADVL.
- (6Z,9Z,12Z,15Z)-octadecatetraenoyl-CoA + 8 CoA + 4 FAD + 8 H2O + 8 NAD+ -> 9 acetyl-CoA + 4 FADH2 + 8 H+ + 8 NADH in the mitochondria. Enoyl Coenzyme A Hydratase (EC 4.2.1.17, 1.1.1.35, 1.1.1.211, 1.3.8.7, 1.3.8.8, 1.3.8.9, 2.3.1.16), encoded by ECHS1 or ACAD9 or ACAA2 or ACADM or HADHA or ACADL or HADH or ACAA1 or HSD17B10 or ACADVL.
- (8Z,11Z,14Z,17Z)-eicosatetraenoyl-CoA + 9 CoA + 5 FAD + 9 H2O + 9 NAD+ -> 10 acetyl-CoA + 5 FADH2 + 9 H+ + 9 NADH in the mitochondria. Enoyl Coenzyme A Hydratase (EC 4.2.1.17, 1.1.1.35, 1.1.1.211, 1.3.8.7, 1.3.8.8, 1.3.8.9, 2.3.1.16), encoded by ECHS1 or ACAD9 or ACAA2 or ACADM or HADHA or ACADL or HADH or ACAA1 or HSD17B10 or ACADVL.
- (5Z,8Z,11Z,14Z,17Z)-eicosapentaenoyl-CoA + 9 CoA + 4 FAD + 9 H2O + 9 NAD+ -> 10 acetyl-CoA + 4 FADH2 + 9 H+ + 9 NADH in the mitochondria. Enoyl Coenzyme A Hydratase (EC 4.2.1.17, 1.1.1.35, 1.1.1.211, 1.3.8.7, 1.3.8.8, 1.3.8.9, 2.3.1.16), encoded by ECHS1 or ACAD9 or ACAA2 or ACADM or HADHA or ACADL or HADH or ACAA1 or HSD17B10 or ACADVL.
- (7Z,10Z,13Z,16Z,19Z)-docosapentaenoyl-CoA + 10 CoA + 5 FAD + 10 H2O + 10 NAD+ -> 11 acetyl-CoA + 5 FADH2 + 10 H+ + 10 NADH in the mitochondria. Enoyl Coenzyme A Hydratase (EC 4.2.1.17, 1.1.1.35, 1.1.1.211, 1.3.8.7, 1.3.8.8, 1.3.8.9, 2.3.1.16), encoded by ECHS1 or ACAD9 or ACAA2 or ACADM or HADHA or ACADL or HADH or ACAA1 or HSD17B10 or ACADVL.
- (4Z,7Z,10Z,13Z,16Z,19Z)-docosahexaenoyl-CoA + 10 CoA + 4 FAD + 10 H2O + 10 NAD+ -> 11 acetyl-CoA + 4 FADH2 + 10 H+ + 10 NADH in the mitochondria. HMR_3430 (EC 4.2.1.17, 1.1.1.35, 1.1.1.211, 1.3.8.7, 1.3.8.8, 1.3.8.9, 2.3.1.16), encoded by ECHS1 or ACAD9 or ACAA2 or ACADM or HADHA or ACADL or HADH or ACAA1 or HSD17B10 or ACADVL.
- (11Z,14Z,17Z)-eicosatrienoyl-CoA + 9 CoA + 6 FAD + 9 H2O + 9 NAD+ -> 10 acetyl-CoA + 6 FADH2 + 9 H+ + 9 NADH in the mitochondria. Enoyl Coenzyme A Hydratase (EC 4.2.1.17, 1.1.1.35, 1.1.1.211, 1.3.8.7, 1.3.8.8, 1.3.8.9, 2.3.1.16), encoded by ECHS1 or ACAD9 or ACAA2 or ACADM or HADHA or ACADL or HADH or ACAA1 or HSD17B10 or ACADVL.
- 13,16,19-docosatrienoyl-CoA + 10 CoA + 7 FAD + 10 H2O + 10 NAD+ -> 11 acetyl-CoA + 7 FADH2 + 10 H+ + 10 NADH in the mitochondria. Enoyl Coenzyme A Hydratase (EC 4.2.1.17, 1.1.1.35, 1.1.1.211, 1.3.8.7, 1.3.8.8, 1.3.8.9, 2.3.1.16), encoded by ECHS1 or ACAD9 or ACAA2 or ACADM or HADHA or ACADL or HADH or ACAA1 or HSD17B10 or ACADVL.
- 10,13,16,19-docosatetraenoyl-CoA + 10 CoA + 6 FAD + 10 H2O + 10 NAD+ -> 11 acetyl-CoA + 6 FADH2 + 10 H+ + 10 NADH in the mitochondria. Enoyl Coenzyme A Hydratase (EC 4.2.1.17, 1.1.1.35, 1.1.1.211, 1.3.8.7, 1.3.8.8, 1.3.8.9, 2.3.1.16), encoded by ECHS1 or ACAD9 or ACAA2 or ACADM or HADHA or ACADL or HADH or ACAA1 or HSD17B10 or ACADVL.